One subsystem of EMBL GEMs Pseudomonas anguilliseptica DSM 12111, a genome-scale metabolic model of Pseudomonas anguilliseptica DSM 12111: 24 reactions and 5 genes.
The model file names no subsystems; reactions are grouped by the subsystem or pathway that their identifiers have in BiGG, VMH, KEGG or MetaCyc, so a group may be only a fragment of its pathway.

1. 3 Hydroxyacyl ACPCoA Transacylase
   (R)-3-Hydroxydecanoyl-[acyl-carrier protein] + CoA <=> Acyl carrier protein + (R)-Hydroxydecanoyl-CoA  (cytosol)
   Genes: WP_090383488.1

2. 3 Hydroxyacyl ACPCoA Transacylase
   (R)-3-Hydroxydodecanoyl-[acyl-carrier protein] + CoA <=> Acyl carrier protein + (R)-3-Hydroxydodecanoyl-CoA  (cytosol)
   Genes: WP_090383488.1

3. 3 Hydroxyacyl ACPCoA Transacylase
   (R)-3-Hydroxytetradecanoyl-[acyl-carrier protein] + CoA <=> Acyl carrier protein + (R)-3-hydroxytetradecanoyl-coa  (cytosol)
   Genes: WP_090383488.1

4. 3 Hydroxyacyl ACPCoA Transacylase
   (R)-3-Hydroxyhexanoyl-[acyl-carrier protein] + CoA <=> Acyl carrier protein + (R)-Hydroxyhexanoyl-CoA  (cytosol)
   Genes: WP_090383488.1

5. 3 Hydroxyacyl ACPCoA Transacylase
   (R)-3-Hydroxyoctanoyl-[acyl-carrier protein] + CoA <=> Acyl carrier protein + (R)-Hydroxyoctanoyl-CoA  (cytosol)
   Genes: WP_090383488.1

6. PHAPC80
   (R)-Hydroxyoctanoyl-CoA + Medium-chain length Polyhydroxyalkanoate growing. => CoA + C8:0-Medium-chain length Polyhydroxyalkanoate.  (cytosol)
   Genes: WP_090379379.1 or WP_090379386.1

7. DPHAPC80
   CoA + C8:0-Medium-chain length Polyhydroxyalkanoate. => (R)-Hydroxyoctanoyl-CoA + Medium-chain length Polyhydroxyalkanoate growing.  (cytosol)
   Genes: WP_090379382.1

8. 3R  3 Hydroxyacyl CoANADP oxidoreductase, EC 1.1.1.36
   3-Oxooctanoyl-CoA + H+ + NADPH <=> NADP+ + (R)-Hydroxyoctanoyl-CoA  (cytosol)
   Genes: WP_090387264.1

9. PHAPC100
   (R)-Hydroxydecanoyl-CoA + Medium-chain length Polyhydroxyalkanoate growing. => CoA + C10:0-Medium-chain length Polyhydroxyalkanoate.  (cytosol)
   Genes: WP_090379379.1 or WP_090379386.1

10. DPHAPC100
   CoA + C10:0-Medium-chain length Polyhydroxyalkanoate. => (R)-Hydroxydecanoyl-CoA + Medium-chain length Polyhydroxyalkanoate growing.  (cytosol)
   Genes: WP_090379382.1

11. 3R  3 Hydroxyacyl CoANADP oxidoreductase, EC 1.1.1.36
   3-Oxodecanoyl-CoA + H+ + NADPH <=> NADP+ + (R)-Hydroxydecanoyl-CoA  (cytosol)
   Genes: WP_090387264.1

12. PHAPC120
   (R)-3-Hydroxydodecanoyl-CoA + Medium-chain length Polyhydroxyalkanoate growing. => CoA + C12:0-Medium-chain length Polyhydroxyalkanoate.  (cytosol)
   Genes: WP_090379379.1 or WP_090379386.1

13. DPHAPC120
   CoA + C12:0-Medium-chain length Polyhydroxyalkanoate. => (R)-3-Hydroxydodecanoyl-CoA + Medium-chain length Polyhydroxyalkanoate growing.  (cytosol)
   Genes: WP_090379382.1

14. R  Hydroxyacyl CoANADP oxidoreductase
   3-Oxododecanoyl-CoA + H+ + NADPH <=> NADP+ + (R)-3-Hydroxydodecanoyl-CoA  (cytosol)
   Genes: WP_090387264.1

15. PHAPC121
   (R)-Hydroxydodecanoyl-5-en-CoA + Medium-chain length Polyhydroxyalkanoate growing. => CoA + C12:1-Medium-chain length Polyhydroxyalkanoate.  (cytosol)
   Genes: WP_090379379.1 or WP_090379386.1

16. DPHAPC121
   CoA + C12:1-Medium-chain length Polyhydroxyalkanoate. => (R)-Hydroxydodecanoyl-5-en-CoA + Medium-chain length Polyhydroxyalkanoate growing.  (cytosol)
   Genes: WP_090379382.1

17. PHAPC140
   (R)-3-hydroxytetradecanoyl-coa + Medium-chain length Polyhydroxyalkanoate growing. => CoA + C14:0-Medium-chain length Polyhydroxyalkanoate.  (cytosol)
   Genes: WP_090379379.1 or WP_090379386.1

18. DPHAPC140
   CoA + C14:0-Medium-chain length Polyhydroxyalkanoate. => (R)-3-hydroxytetradecanoyl-coa + Medium-chain length Polyhydroxyalkanoate growing.  (cytosol)
   Genes: WP_090379382.1

19. 3R  3 Hydroxyacyl CoANADP oxidoreductase, EC 1.1.1.36
   3-Oxotetradecanoyl-CoA + H+ + NADPH <=> NADP+ + (R)-3-hydroxytetradecanoyl-coa  (cytosol)
   Genes: WP_090387264.1

20. PHAPC141
   (R)-3-hydroxy-cis-myristol-7-eoyl-CoA + Medium-chain length Polyhydroxyalkanoate growing. => CoA + C14:1-Medium-chain length Polyhydroxyalkanoate.  (cytosol)
   Genes: WP_090379379.1 or WP_090379386.1

21. DPHAPC141
   CoA + C14:1-Medium-chain length Polyhydroxyalkanoate. => (R)-3-hydroxy-cis-myristol-7-eoyl-CoA + Medium-chain length Polyhydroxyalkanoate growing.  (cytosol)
   Genes: WP_090379382.1

22. PHAPC60
   (R)-Hydroxyhexanoyl-CoA + Medium-chain length Polyhydroxyalkanoate growing. => CoA + C6:0-Medium-chain length Polyhydroxyalkanoate  (cytosol)
   Genes: WP_090379379.1 or WP_090379386.1

23. DPHAPC60
   CoA + C6:0-Medium-chain length Polyhydroxyalkanoate => (R)-Hydroxyhexanoyl-CoA + Medium-chain length Polyhydroxyalkanoate growing.  (cytosol)
   Genes: WP_090379382.1

24. 3R  3 Hydroxyacyl CoANADP oxidoreductase, EC 1.1.1.36
   3-Oxohexanoyl-CoA + H+ + NADPH <=> NADP+ + (R)-Hydroxyhexanoyl-CoA  (cytosol)
   Genes: WP_090387264.1

Subsystem: PHAs Metabolism